Biotin metabolism - Tatumella ptyseos
KEGG pathway tpty00780
Organism: Tatumella ptyseos (Prokaryotes > Bacteria > Enterobacteria > Tatumella)
The steps and any description are KEGG's general ones. This genome's genes are matched to them by orthology.
Class: Metabolism > Metabolism of cofactors and vitamins

Biotin (vitamin H or vitamin B7) is the essential cofactor of biotin-dependent carboxylases, such as pyruvate carboxylase and acetyl-CoA carboxylase. Mammals cannot synthesize biotin, while in bacteria, fungi, and plants it is synthesized from pimelate thioester through different pathways. In E. coli and many organisms, pimelate thioester is derived from malonyl-ACP. The pathway starts with the methylation to malonyl-ACP methyl ester, followed by the fatty acid chain elongation cycle to form pimeloyl-ACP methyl ester, which is then demethylated to form pimeloyl-ACP. Pimeloyl-ACP is converted to biotin through the final four steps in the biotin bicyclic ring assembly, which are conserved among biotin-producing organisms. In B. subtilis, biotin is derived from pimeloyl-ACP formed by oxidative cleavage of long-chain acyl-ACPs. Some bacteria synthesize biotin from pimeloyl-CoA derived from pimelate. Biotin is covalently attached to biotin-dependent carboxylase by biotin protein ligase, also known as holocarboxylase synthase in mammals, to form an active holocarboxylase. After degradation of the biotinylated carboxylase into biocytin, it is further degraded by biotinidase to release free biotin, which is recycled in holocarboxylase synthesis. Biotin is catabolized by beta-oxidation of the valeric acid side chain or oxidation of sulfur in the heterocyclic ring.

Pimeloyl-ACP biosynthesis, BioC-BioH pathway, malonyl-ACP => pimeloyl-ACP (module M00572, complete in this genome):
1) Malonyl-[acyl-carrier protein] => Malonyl-[acp] methyl ester. S-Adenosyl-L-methionine + Malonyl-[acyl-carrier protein] <=> S-Adenosyl-L-homocysteine + Malonyl-[acp] methyl ester (R09543, EC 2.1.1.197). Catalysed by malonyl-CoA O-methyltransferase: bioC_2 (NCTC11468_01257).
2) Malonyl-[acp] methyl ester => 3-Ketoglutaryl-[acp] methyl ester. Malonyl-[acp] methyl ester + Malonyl-[acyl-carrier protein] <=> 3-Ketoglutaryl-[acp] methyl ester + CO2 + Acyl-carrier protein (R10115, EC 2.3.1.179, 2.3.1.41). Catalysed by 3-oxoacyl-[acyl-carrier-protein] synthase I: fabB (NCTC11468_02538); 3-oxoacyl-[acyl-carrier-protein] synthase II: fabF (NCTC11468_01505).
3) 3-Ketoglutaryl-[acp] methyl ester => 3-Hydroxyglutaryl-[acp] methyl ester. 3-Ketoglutaryl-[acp] methyl ester + NADPH + H+ <=> 3-Hydroxyglutaryl-[acp] methyl ester + NADP+ (R10116, EC 1.1.1.100). Catalysed by 3-oxoacyl-[acyl-carrier protein] reductase: fabG_1 (NCTC11468_01503).
4) 3-Hydroxyglutaryl-[acp] methyl ester => Enoylglutaryl-[acp] methyl ester. 3-Hydroxyglutaryl-[acp] methyl ester <=> Enoylglutaryl-[acp] methyl ester + H2O (R10117, EC 4.2.1.59). Catalysed by 3-hydroxyacyl-[acyl-carrier-protein] dehydratase: fabZ (NCTC11468_03016).
5) Enoylglutaryl-[acp] methyl ester => Glutaryl-[acp] methyl ester. Enoylglutaryl-[acp] methyl ester + NADPH + H+ <=> Glutaryl-[acp] methyl ester + NADP+ (R10118, EC 1.3.1.10). Catalysed by enoyl-[acyl-carrier protein] reductase I: fabI (NCTC11468_01987).
6) Glutaryl-[acp] methyl ester => 3-Ketopimeloyl-[acp] methyl ester. Glutaryl-[acp] methyl ester + Malonyl-[acyl-carrier protein] <=> 3-Ketopimeloyl-[acp] methyl ester + CO2 + Acyl-carrier protein (R10119, EC 2.3.1.179, 2.3.1.41). Catalysed by 3-oxoacyl-[acyl-carrier-protein] synthase I: fabB; 3-oxoacyl-[acyl-carrier-protein] synthase II: fabF.
7) 3-Ketopimeloyl-[acp] methyl ester => 3-Hydroxypimeloyl-[acp] methyl ester. 3-Ketopimeloyl-[acp] methyl ester + NADPH + H+ <=> 3-Hydroxypimeloyl-[acp] methyl ester + NADP+ (R10120, EC 1.1.1.100). Catalysed by 3-oxoacyl-[acyl-carrier protein] reductase: fabG_1.
8) 3-Hydroxypimeloyl-[acp] methyl ester => Enoylpimeloyl-[acp] methyl ester. 3-Hydroxypimeloyl-[acp] methyl ester <=> Enoylpimeloyl-[acp] methyl ester + H2O (R10121, EC 4.2.1.59). Catalysed by 3-hydroxyacyl-[acyl-carrier-protein] dehydratase: fabZ.
9) Enoylpimeloyl-[acp] methyl ester => Pimeloyl-[acyl-carrier protein] methyl ester. Enoylpimeloyl-[acp] methyl ester + NADPH + H+ <=> Pimeloyl-[acyl-carrier protein] methyl ester + NADP+ (R10122, EC 1.3.1.10). Catalysed by enoyl-[acyl-carrier protein] reductase I: fabI.
10) Pimeloyl-[acyl-carrier protein] methyl ester => Pimeloyl-[acyl-carrier protein]. Pimeloyl-[acyl-carrier protein] methyl ester + H2O <=> Pimeloyl-[acyl-carrier protein] + Methanol (R09725, EC 3.1.1.85). Catalysed by pimeloyl-[acyl-carrier protein] methyl ester esterase: bioH (NCTC11468_00064).

Biotin biosynthesis, pimeloyl-ACP/CoA => biotin (module M00123, complete in this genome):
1) Pimeloyl-[acyl-carrier protein] => 8-Amino-7-oxononanoate. Pimeloyl-[acyl-carrier protein] + L-Alanine <=> 8-Amino-7-oxononanoate + Acyl-carrier protein + CO2 (R10124, EC 2.3.1.47). Catalysed by 8-amino-7-oxononanoate synthase: bioF (NCTC11468_01255).
2) New starting compound: Pimeloyl-CoA => 8-Amino-7-oxononanoate. Pimeloyl-CoA + L-Alanine <=> 8-Amino-7-oxononanoate + CoA + CO2 (R03210, EC 2.3.1.47). Catalysed by 8-amino-7-oxononanoate synthase: bioF.
3) 8-Amino-7-oxononanoate => 7,8-Diaminononanoate. S-Adenosyl-L-methionine + 8-Amino-7-oxononanoate <=> S-Adenosyl-4-methylthio-2-oxobutanoate + 7,8-Diaminononanoate (R03231, EC 2.6.1.62). Catalysed by adenosylmethionine---8-amino-7-oxononanoate aminotransferase: bioA_3 (NCTC11468_01252).
4) 7,8-Diaminononanoate => Dethiobiotin. ATP + 7,8-Diaminononanoate + CO2 <=> ADP + Orthophosphate + Dethiobiotin (R03182, EC 6.3.3.3). Catalysed by dethiobiotin synthetase: bioD1_1 (NCTC11468_01258), bioD1_2 (NCTC11468_01931).
5) Dethiobiotin => Biotin. Dethiobiotin + Sulfur donor + 2 S-Adenosyl-L-methionine + 2 e- + 2 H+ <=> Biotin + 2 L-Methionine + 2 5'-Deoxyadenosine (R01078, EC 2.8.1.6). Catalysed by biotin synthase: bioB (NCTC11468_01253).

Further reactions:
  8-Amino-7-(carboxyamino)nonanoate => Dethiobiotin. 8-Amino-7-(carboxyamino)nonanoate + ATP <=> Dethiobiotin + ADP + Orthophosphate (R12934, EC 6.3.3.3). Catalysed by dethiobiotin synthetase: bioD1_1, bioD1_2.
  Biotin => Biotinyl-5'-AMP. ATP + Biotin <=> Diphosphate + Biotinyl-5'-AMP (R01074, EC 6.3.4.15). Catalysed by BirA family transcriptional regulator, biotin operon repressor / biotin---[acetyl-CoA-carboxylase] ligase: birA_2 (NCTC11468_00174).
  Biotinyl-5'-AMP => Holo-[carboxylase]. Biotinyl-5'-AMP + Apo-[carboxylase] <=> AMP + Holo-[carboxylase] (R05145, EC 6.3.4.15). Catalysed by BirA family transcriptional regulator, biotin operon repressor / biotin---[acetyl-CoA-carboxylase] ligase: birA_2.
  Biotin sulfoxide => Biotin. Biotin sulfoxide + NADPH + H+ <=> Biotin + NADP+ + H2O (R10127, EC 1.-.-.-). Catalysed by biotin/methionine sulfoxide reductase: dmsA (NCTC11468_03586).

Compounds on the reference map, across all species:
L-Lysine; Urea; Biotin; 7,8-Diaminononanoate; Pimeloyl-CoA; 8-Amino-7-oxononanoate; Malonyl-[acyl-carrier protein]; Biotinyl-CoA; Dethiobiotin; Pimelate; Biocytin; Biotinyl-5'-AMP; Holo-[carboxylase]; Malonyl-[acp] methyl ester; Pimeloyl-[acyl-carrier protein]; Pimeloyl-[acyl-carrier protein] methyl ester; 3-Ketoglutaryl-[acp] methyl ester; 3-Hydroxyglutaryl-[acp] methyl ester; Enoylglutaryl-[acp] methyl ester; Glutaryl-[acp] methyl ester; 3-Ketopimeloyl-[acp] methyl ester; 3-Hydroxypimeloyl-[acp] methyl ester; Enoylpimeloyl-[acp] methyl ester; Bisnorbiotin; Tetranorbiotin; Biotin sulfoxide; Biotin sulfone; Long-chain acyl-[acyl-carrier protein]; 8-Amino-7-(carboxyamino)nonanoate

Modules complete in this genome:
  Biotin biosynthesis, pimeloyl-ACP/CoA => biotin (M00123)
  Pimeloyl-ACP biosynthesis, BioC-BioH pathway, malonyl-ACP => pimeloyl-ACP (M00572)

Related pathways:
  Fatty acid biosynthesis; Lysine degradation
